Endocytosis - Dreissena polymorpha (zebra mussel)
KEGG pathway dpol04144
Organism: Dreissena polymorpha (zebra mussel) (Eukaryotes > Animals > other Protostomes > Mollusks)
Derived from the reference map by orthology, which does not show that the pathway is active here.
Class: Cellular Processes > Transport and catabolism

## Interactions and regulation (reference wiring, genes placed by orthology)
  Key: -> activation, -| inhibition, => induced expression, =| repressed expression, --- binding, -+- dissociation, ..> indirect effect, -/- lost interaction, ... state change.
  127847583 [TGFBR1] phosphorylates 127869250 [SMAD3]
  the complex of 127875903 [SH3GL]/127837847 [SH3GLB1] + 127863358 [CBL] --- 127843704 [EGFR]/127842413 [FGFR2]
  the complex of 127847003 [EPN] + 127874199 [EPS15] --- 127843704 [EGFR]/127842413 [FGFR2]
  127863358 [CBL] group (127863358 [CBL], 127876872 [NEDD4], 127859463 [MDM2], 127866356 [TRAF6], 127847980 [RNF41], 127868551 [SMURF], 127837934 [SMURF], 127844767 [WWP1]) ubiquitinates 127843704 [EGFR]/127842413 [FGFR2]
  127860059 [CHMP5]/127860733 [CHMP5] --- 127845675 [VPS4] group (127845675 [VPS4], 127845681 [VPS4], 127834458 [VPS4], 127835191 [VPS4])
  127845675 [VPS4] group --- 127850281 [VTA1]/127860006 [VTA1]
  127858632 [CHMP7] --- 127844505 [CHMP4A_B]
  127844505 [CHMP4A_B] --- 127854136 [PDCD6IP]
  127843805 [CHMP1]/127850316 [CHMP1] --- the complex of 127845675 [VPS4] group + 127850281 [VTA1]/127860006 [VTA1]; 127868365 [CHMP2A]/127853265 [CHMP2B]
  127866120 [HGS] --- 127857699 [STAM]
  127837950 [FAM125] --- 127854136 [PDCD6IP]

## Genes
  127870774: ADP-ribosylation factor 6 isoform X1 [K07941]
  127875172: uncharacterized protein LOC127875172 [K07941]
  127869384: phosphatidylinositol 4-phosphate 5-kinase type-1 alpha-like isoform X1 [K00889; EC 2.7.1.68]
  127837026: phosphatidylinositol 4-phosphate 5-kinase-like protein 1 isoform X1 [K13712; EC 2.7.1.68]
  127838010: dynamin-1-like isoform X1 [K01528; EC 3.6.5.5]
  127864525: clathrin light chain A-like isoform X1 [K04644]
  127842999: clathrin heavy chain 1 isoform X1 [K04646]
  127835587: AP-2 complex subunit alpha-2-like isoform X1 [K11824]
  127881159: AP-2 complex subunit mu isoform X1 [K11826]
  127874943: AP-2 complex subunit sigma isoform X1 [K11827]
  127847583: TGF-beta receptor type-1-like isoform X1 [K04674; EC 2.7.11.30]
  127869250: mothers against decapentaplegic homolog 3-like isoform X1 [K23605]
  127843704: epidermal growth factor receptor-like isoform X1 [K04361; EC 2.7.10.1]
  127842413: fibroblast growth factor receptor 2-like [K05093; EC 2.7.10.1]
  127863358: E3 ubiquitin-protein ligase CBL-B-like isoform X1 [K04707; EC 2.3.2.27]
  127875903: endophilin-A3-like isoform X1 [K11247]
  127837847: endophilin-B1-like isoform X1 [K11248]
  127847003: epsin-1-like isoform X1 [K12471]
  127874199: epidermal growth factor receptor substrate 15-like 1 isoform X1 [K12472]
  127858139: spartin-like [K19366]
  127858940: spartin-like [K19366]
  127876872: E3 ubiquitin-protein ligase NEDD4-like isoform X1 [K10591; EC 2.3.2.26]
  127859463: E3 ubiquitin-protein ligase Mdm2-like [K06643; EC 2.3.2.27]
  127866356: TNF receptor-associated factor 6-like [K03175; EC 2.3.2.27]
  127847980: E3 ubiquitin-protein ligase NRDP1-like [K11981; EC 2.3.2.27]
  127868551: E3 ubiquitin-protein ligase SMURF2-like isoform X1 [K04678; EC 2.3.2.26]
  127837934: E3 ubiquitin-protein ligase SMURF2-like isoform X1 [K04678; EC 2.3.2.26]
  127844767: NEDD4-like E3 ubiquitin-protein ligase WWP2 isoform X1 [K05633; EC 2.3.2.26]
  127853001: low density lipoprotein receptor adapter protein 1-A-like [K12474]
  127836523: beta-adrenergic receptor kinase 2-like isoform X1 [K00910; EC 2.7.11.15]
  127858435: G protein-coupled receptor kinase 5-like isoform X1 [K08291; EC 2.7.11.16]
  127833531: beta-arrestin-1-like isoform X1 [K04439]
  127857665: actin-related protein 2 [K17260]
  127856549: actin-related protein 3 isoform X1 [K18584]
  127865990: actin-related protein 2/3 complex subunit 1A-A-like [K05757]
  127855325: probable actin-related protein 2/3 complex subunit 2 [K05758]
  127842093: actin-related protein 2/3 complex subunit 3-A-like [K05756]
  127832095: actin-related protein 2/3 complex subunit 4 isoform X1 [K05755]
  127879340: actin-related protein 2/3 complex subunit 5-B-like [K05754]
  127863410: LOW QUALITY PROTEIN: heat shock-related 70 kDa protein 2-like [K03283]
  127875107: heat shock protein 70 B2-like [K03283]
  127875121: heat shock protein 70 B2-like [K03283]
  127875242: heat shock 70 kDa protein cognate 4-like isoform X1 [K03283]
  127859413: LOW QUALITY PROTEIN: heat shock cognate 71 kDa protein-like [K03283]
  127878891: heat shock protein 70 B2-like [K03283]
  127865660: WASH complex subunit 4-like isoform X1 [K18465]
  127874198: WASH complex subunit 5-like isoform X1 [K18464]
  127881353: WASH complex subunit 1-like [K18461]
  127850092: WASH complex subunit 3-like [K18463]
  127832474: F-actin-capping protein subunit alpha-like [K10364]
  127880688: F-actin-capping protein subunit beta-like [K10365]
  127868355: vacuolar protein sorting-associated protein 29 isoform X1 [K18467]
  127844268: vacuolar protein sorting-associated protein 26B-like isoform X1 [K18466]
  127874376: vacuolar protein sorting-associated protein 35-like isoform X1 [K18468]
  127851416: sorting nexin-12-like [K17918]
  127869380: ubiquitin carboxyl-terminal hydrolase 8-like isoform X1 [K11839; EC 3.4.19.12]
  127867169: STAM-binding protein-like [K11866; EC 3.4.19.12]
  127867937: STAM-binding protein-like [K11866; EC 3.4.19.12]
  127880559: ras-related protein Rab-7a [K07897; EC 3.6.5.2]
  127866120: hepatocyte growth factor-regulated tyrosine kinase substrate-like [K12182]
  127857699: signal transducing adapter molecule 2-like isoform X1 [K04705]
  127849793: tumor susceptibility gene 101 protein-like [K12183]
  127850021: tumor susceptibility gene 101 protein-like isoform X1 [K12183]
  127850129: tumor susceptibility gene 101 protein-like isoform X1 [K12183]
  127834398: tumor susceptibility gene 101 protein-like [K12183]
  127837950: multivesicular body subunit 12B-like isoform X1 [K12186]
  127861550: vacuolar protein sorting-associated protein 28 homolog [K12184]
  127839583: vacuolar protein sorting-associated protein 37B-like [K12185]
  127878165: vacuolar protein sorting-associated protein 37A-like isoform X1 [K12185]
  127855782: vacuolar-sorting protein SNF8-like [K12188]
  127877101: vacuolar protein-sorting-associated protein 36-like isoform X1 [K12190]
  127858828: vacuolar protein-sorting-associated protein 25-like [K12189]
  127866205: charged multivesicular body protein 6-B-like [K12195]
  127844505: charged multivesicular body protein 4b-like [K12194]
  127858170: charged multivesicular body protein 3-like [K12193]
  127868365: charged multivesicular body protein 2a-like [K12191]
  127853265: charged multivesicular body protein 2b-like isoform X1 [K12192]
  127858632: charged multivesicular body protein 7-like [K15053]
  127845675: vacuolar protein sorting-associated protein 4B-like isoform X1 [K12196]
  127845681: vacuolar protein sorting-associated protein 4A-like isoform X1 [K12196]
  127834458: vacuolar protein sorting-associated protein 4B-like [K12196]
  127835191: vacuolar protein sorting-associated protein 4B-like isoform X1 [K12196]
  127850281: vacuolar protein sorting-associated protein VTA1 homolog [K12199]
  127860006: vacuolar protein sorting-associated protein VTA1 homolog isoform X1 [K12199]
  127843805: charged multivesicular body protein 1a-like [K12197]
  127850316: charged multivesicular body protein 1b-like [K12197]
  127860059: charged multivesicular body protein 5-like [K12198]
  127860733: charged multivesicular body protein 5-like [K12198]
  127849847: LOW QUALITY PROTEIN: IST1 homolog [K19476]
  127853190: IST1 homolog [K19476]
  127853761: IST1 homolog [K19476]
  127854090: IST1 homolog [K19476]
  127854136: LOW QUALITY PROTEIN: programmed cell death 6-interacting protein-like [K12200]
  127877129: maspardin-like [K19367]
  127852506: cation-independent mannose-6-phosphate receptor-like [K06564]
  127853021: cation-independent mannose-6-phosphate receptor-like isoform X1 [K06564]
  127871562: sorting nexin-2-like isoform X1 [K17917]
  127871191: sorting nexin-6-like [K17920]
  127878164: sorting nexin-5-like isoform X1 [K17920]
  127882147: ras-like GTP-binding protein RHO [K04513]
  127873649: uncharacterized protein LOC127873649 [K04513]
  127860245: ras-like GTP-binding protein RHO [K04513]
  127841640: folate receptor gamma-like isoform X1 [K13649]
  127833410: caveolin-1-like [K06278]
  127857223: caveolin-1-like isoform X1 [K06278]
  127857790: caveolin-3-like [K06278]
  127857808: caveolin-1-like isoform X1 [K06278]
  127843947: caveolin-1-like [K12959]
  127843948: caveolin-1-like [K12959]
  127843949: caveolin-1-like [K12959]
  127843950: caveolin-1-like [K12959]
  127843951: caveolin-1-like [K12959]
  127843952: caveolin-1-like [K12959]
  127843953: caveolin-3-like [K12959]
  127844429: caveolin-1-like [K12959]
  127845611: caveolin-1-like [K12959]
  127845691: caveolin-1-like [K12959]
  127845692: caveolin-1-like [K12959]
  127845696: caveolin-3-like [K12959]
  127846779: caveolin-1-like [K12959]
  127857851: caveolin-3-like [K12959]
  127857856: caveolin-3-like [K12959]
  127857865: caveolin-1-like [K12959]
  127857870: caveolin-1-like [K12959]
  127857876: caveolin-3-like [K12959]
  127857884: caveolin-3-like [K12959]
  127857891: caveolin-3-like isoform X1 [K12959]
  127857906: caveolin-3-like [K12959]
  127857913: caveolin-1-like [K12959]
  127857917: caveolin-3-like [K12959]
  127857921: caveolin-1-like [K12959]
  127857928: caveolin-1-like [K12959]
  127860555: caveolin-1-like [K12959]
  127857858: ras-related protein Rab-5C-like [K07887]
  127847879: ras-related protein Rab-5B-like [K07888]
  127854935: rab GTPase-binding effector protein 1-like isoform X1 [K12480]
  127873386: EH domain-containing protein 3-like [K12483]
  127878212: vacuolar protein sorting-associated protein 45-like [K12479]
  127861259: sorting nexin-4-like [K17919]
  127845268: ras-related protein Rab-22A-like isoform X1 [K07891]
  127862069: ras-related protein Rab-10-like [K07903]
  127862204: ras-related protein Rab-10-like [K07903]
  127869255: ras-related protein Rab-8A-like isoform X1 [K07901]
  127858327: ras-related protein Rab-8A-like [K07901]
  127849883: ras-related protein Rab-35-like [K07876]
  127834572: ras-related protein Rab-11A-like [K07904]
  127842982: uncharacterized protein LOC127842982 isoform X1 [K07904]
  127869350: ras-related protein Rab-11B [K07904]
  127869479: ras-related protein Rab-11B [K07904]
  127875291: ras-related protein Rab-11B-like isoform X1 [K07905]
  127856883: protrudin-like isoform X1 [K19368]
  127837540: kinesin heavy chain-like isoform X1 [K10396; EC 5.6.1.3]
  127869003: rab11 family-interacting protein 4A-like isoform X1 [K12485]
  127869012: rab11 family-interacting protein 4A-like isoform X1 [K12485]
  127843633: partitioning defective protein 6-like isoform X1 [K06093]
  127870743: cell division control protein 42 homolog [K04393]
  127871731: cdc42 homolog [K04393]
  127871732: cdc42 homolog isoform X1 [K04393]
  127872118: cell division control protein 42 homolog [K04393]
  127832394: cdc42 homolog isoform X1 [K04393]
  127873269: cell division control protein 42 homolog [K04393]
  127873461: uncharacterized protein LOC127873461 [K04393]
  127873880: uncharacterized protein LOC127873880 [K04393]
  127873881: cell division control protein 42 homolog [K04393]
  127873962: uncharacterized protein LOC127873962 [K04393]
  127835987: cdc42 homolog [K04393]
  127861911: stromal membrane-associated protein 2-like isoform X1 [K12486]
  127842100: ARF GTPase-activating protein GIT2-like isoform X1 [K12487]
  127872882: arf-GAP with SH3 domain, ANK repeat and PH domain-containing protein 2-like isoform X1 [K12488]
  127880733: arf-GAP with coiled-coil, ANK repeat and PH domain-containing protein 2-like isoform X1 [K12489]
  127859483: arf-GAP with GTPase, ANK repeat and PH domain-containing protein 1-like isoform X1 [K12491]
  127862013: ADP-ribosylation factor GTPase-activating protein 1-like [K12492]
  127853293: ADP-ribosylation factor GTPase-activating protein 2-like isoform X1 [K12493]
  127879721: IQ motif and SEC7 domain-containing protein 2-like isoform X1 [K12495]
  127868652: cytohesin-1-like isoform X1 [K18441]
  127867530: brefeldin A-inhibited guanine nucleotide-exchange protein 1-like isoform X1 [K18442]
  127848820: Golgi-specific brefeldin A-resistance guanine nucleotide exchange factor 1-like isoform X1 [K18443]
  127848863: Golgi-specific brefeldin A-resistance guanine nucleotide exchange factor 1-like isoform X1 [K18443]
  127854494: uncharacterized protein LOC127854494 [K07937]
  127882067: uncharacterized protein LOC127882067 [K07937]
  127831868: uncharacterized protein LOC127831868 isoform X1 [K07937]
  127873894: ADP-ribosylation factor-like [K07937]
  127840761: uncharacterized protein LOC127840761 [K07937]
  127881339: ADP-ribosylation factor 4 [K07939]
